Apoptosis - fly - Rhincodon typus (whale shark)
KEGG pathway rtp04214
Organism: Rhincodon typus (whale shark) (Eukaryotes > Animals > other Vertebrates > Cartilaginous fishes)
The steps and any description are KEGG's general ones. This genome's genes are matched to them by orthology.
Class: Cellular Processes > Cell growth and death

Apoptosis, or programmed cell death, is a critical factor in homeostasis in all multicellular organisms, playing a crucial role in removing excess unwanted cells without stimulation of an immune response. Caspases are the central components of the apoptotic response. In Drosophila, Dark promotes activation of the initiator caspase Dronc. Drosophila inhibitor of apoptosis protein 1 (DIAP1) inhibits Dronc and the effector caspases Drice and Dcp-1. RHG family proteins such as Rpr, Hid, Grim, Sickle, and Jafrac-2 promote cell death, in part by disrupting DIAP1's ability to inhibit caspase activity. Proapoptotic proteins such as caspases and RHG proteins are regulated through multiple pathways. The Drosophila steroid hormone ecdysone mediates cell death by controling the up-regulation of a number of proapoptotic genes. Cytotoxic stress such as DNA damage can activate P53, which in turn induces the expression of RHG genes. Eiger can initiate cell death through an IAP-sensitive cell death pathway via JNK signaling. Hid, a member of the RHG family, is negatively regulated by the epidermal growth factor (EGF) receptor-dependent survival signaling and positively regulated by the tumor suppressors Hippo, Salvador, and Warts.

Interactions and regulation (reference wiring, genes placed by orthology):
- elf2a/elf1/109924438 [ELF1_2_4] induces expression of casp7/109923449 [CASP7].
- eif2ak3 activates atf4a.
- atf4a inhibits and represses expression of 109919537 [XIAP].
- 109919537 [XIAP] inhibits casp7/109923449 [CASP7] and 109930293 [TRAF4].
- casp7/109923449 [CASP7] inhibits btf3/btf3l4, lmnb2/109927362 [LMNB] and eif5.
- 109930293 [TRAF4] activates map3k5.
- map3k5 indirectly activates mapk8a/mapk10/109917844 [JNK].
- mapk8a/mapk10/109917844 [JNK] activates jun by phosphorylation.
- jun induces expression of dusp10.
- dusp10 inhibits mapk8a/mapk10/109917844 [JNK].
- 109929740 [CASP8] activates casp7/109923449 [CASP7].
- egfra activates 109919287 [KRAS]/109931543 [KRAS].
- 109919287 [KRAS]/109931543 [KRAS] activates braf.
- braf activates mapk1.
- The complex of 109921319 [STK3] + sav1 + lats2/109915089 [LATS1_2] inhibits and represses expression of 109919537 [XIAP].
- atm activates tp63.
- atr activates tp63.
- traf6 activates the complex of tab2 + map3k7.
- map3k7 activates map2k7 by phosphorylation.
- map2k7 activates mapk8a/mapk10/109917844 [JNK] by phosphorylation.

Genes:
- btf3 (109912007): nascent polypeptide-associated complex subunit beta [K01527]
- btf3l4 (109918334): nascent polypeptide-associated complex subunit beta [K01527]
- apaf1 (109932240): apoptotic protease-activating factor 1 isoform X1 [K02084]
- boka (109922036): Bcl-2-related ovarian killer protein [K02561]
- traf6 (109936672): TNF receptor-associated factor 6 [K03175; EC 2.3.2.27]
- eif5 (109932677): translation initiation factor 5 [K03262]
- egfra (109927384): epidermal growth factor receptor isoform X1 [K04361; EC 2.7.10.1]
- braf (109917885): serine/threonine-protein kinase B-raf [K04365; EC 2.7.11.1]
- mapk1 (109918415): mitogen-activated protein kinase 1 [K04371; EC 2.7.11.24]
- atf4a (109919490): cyclic AMP-dependent transcription factor ATF-4 [K04374]
- 109923449: caspase-3-like isoform X1 [K04397; EC 3.4.22.60]
- casp7 (109929106): caspase-7 [K04397; EC 3.4.22.60]
- 109929740: caspase-8-like [K04398; EC 3.4.22.61]
- tab2 (109917334): TGF-beta-activated kinase 1 and MAP3K7-binding protein 2 isoform X1 [K04404]
- 109921319: serine/threonine-protein kinase 3-like [K04412]
- map3k5 (109919598): mitogen-activated protein kinase kinase kinase 5 [K04426; EC 2.7.11.25]
- map3k7 (109927672): mitogen-activated protein kinase kinase kinase 7 isoform X1 [K04427; EC 2.7.11.25]
- map2k7 (109911816): dual specificity mitogen-activated protein kinase kinase 7 [K04431; EC 2.7.12.2]
- 109917844: mitogen-activated protein kinase 9 [K04440; EC 2.7.11.24]
- mapk8a (109917855): mitogen-activated protein kinase 8 isoform X1 [K04440; EC 2.7.11.24]
- mapk10 (109927876): mitogen-activated protein kinase 10 [K04440; EC 2.7.11.24]
- jun (109925743): transcription factor AP-1 [K04448]
- 109919537: E3 ubiquitin-protein ligase XIAP isoform X1 [K04725; EC 2.3.2.27]
- aifm1 (109931829): apoptosis-inducing factor 1, mitochondrial isoform X1 [K04727; EC 1.-.-.-]
- atm (109934178): serine-protein kinase ATM isoform X1 [K04728; EC 2.7.11.1]
- tspo (109911648): translocator protein [K05770]
- 109930791: translocator protein [K05770]
- mfn2 (109919457): mitofusin-2 [K06030; EC 3.6.5.-]
- atr (109934427): serine/threonine-protein kinase ATR [K06640; EC 2.7.11.1]
- lmnb2 (109915312): lamin-B2 [K07611]
- 109927362: lamin-B1-like [K07611]
- 109919287: GTPase HRas [K07827]
- 109931543: GTPase KRas isoform X1 [K07827]
- rhot1b (109938230): mitochondrial Rho GTPase 1 [K07870; EC 3.6.5.-]
- 109910711: cytochrome c [K08738]
- 109932546: cytochrome c, somatic [K08738]
- 109915089: serine/threonine-protein kinase LATS1 [K08791; EC 2.7.11.1]
- lats2 (109931442): serine/threonine-protein kinase LATS2 [K08791; EC 2.7.11.1]
- eif2ak3 (109928820): eukaryotic translation initiation factor 2-alpha kinase 3 isoform X1 [K08860; EC 2.7.11.1]
- 109924438: E74-like factor 1/2/4 [K09428]
- elf2a (109932244): E74-like factor 1/2/4 [K09428]
- elf1 (109937985): E74-like factor 1/2/4 [K09428]
- 109930293: TNF receptor-associated factor 4 [K09848]
- tp63 (109915653): tumor protein p63 [K10149]
- birc6 (109933463): baculoviral IAP repeat-containing protein 6 [K10586; EC 2.3.2.23]
- sav1 (109914932): scaffold protein salvador [K16686]
- dnm1l (109915648): dynamin-1-like protein [K17065; EC 3.6.5.5]
- dusp10 (109932652): dual specificity protein phosphatase 10 [K20216; EC 3.1.3.16, 3.1.3.48]
